Organism: Coffea canephora
Source: MapMan bin assignment (PLAZA 5.0)

Genes assigned to this bin (1):
- Cc01_g11420

MapMan bin: Amino acid metabolism > degradation > branched-chain amino acid > isovaleryl-CoA-dehydrogenase (IVDH)
Identifier: 4.2.7.3
Parent bin: Amino acid metabolism > degradation > branched-chain amino acid
